A KEGG organism pathway
Organism: Basilea psittacipulmonis (Prokaryotes > Bacteria > Betaproteobacteria > Basilea)
Genes are placed on KEGG's reference pathway by orthology. The organism may not use every step.

Reactions
- L-Selenocysteine => L-Selenocystathionine. O-Phosphorylhomoserine + L-Selenocysteine <=> L-Selenocystathionine + Orthophosphate (R04944, EC 2.5.1.48). Catalysed by cystathionine gamma-synthase: IX83_03825.
- L-Selenocystathionine => Selenohomocysteine. L-Selenocystathionine + H2O <=> Selenohomocysteine + Ammonia + Pyruvate (R04941, EC 4.4.1.13). Catalysed by cysteine-S-conjugate beta-lyase: IX83_00625.
- Selenohomocysteine => L-Selenomethionine. Selenohomocysteine + 5-Methyltetrahydropteroyltri-L-glutamate <=> L-Selenomethionine + Tetrahydropteroyltri-L-glutamate (R09365, EC 2.1.1.14). Catalysed by 5-methyltetrahydropteroyltriglutamate--homocysteine methyltransferase: IX83_02360.
- L-Selenomethionine => Selenomethionyl-tRNA(Met). ATP + L-Selenomethionine + tRNA(Met) <=> AMP + Diphosphate + Selenomethionyl-tRNA(Met) (R04773, EC 6.1.1.10). Catalysed by methionyl-tRNA synthetase: metG (IX83_03215).
- L-Selenocysteine => L-Selenocystathionine. O-Succinyl-L-homoserine + L-Selenocysteine <=> L-Selenocystathionine + Succinate (R04946, EC 2.5.1.48). Catalysed by cystathionine gamma-synthase: IX83_03825.
- Selenite => Hydrogen selenide. Hydrogen selenide + 3 NADP+ + 3 H2O <=> Selenite + 3 NADPH + 5 H+ (R03596, EC 1.8.1.9). Catalysed by thioredoxin reductase (NADPH): IX83_02600.
- Methylselenic acid => Methaneselenol. 2 NADPH + 2 H+ + Methylselenic acid <=> 2 NADP+ + 2 H2O + Methaneselenol (R09372, EC 1.8.1.9). Catalysed by thioredoxin reductase (NADPH): IX83_02600.

The pathway described above: Selenocompound metabolism - Basilea psittacipulmonis
KEGG pathway bpsi00450
Class: Metabolism > Metabolism of other amino acids
